Organism: Canis familiaris

Inferred computationally, by protein orthology, from the curated human pathway; names of forms and residue numbers follow that pathway's proteins.

Steps:

1. GTP-binding activates eEF2
EEF2 {dipthamide at 715} + GTP → eEF2:GTP
Compartment: cytosol
Where:
  eEF2:GTP = complex of EEF2 {dipthamide at 715}, GTP
References, PMID: 8407925

Members (1): EEF2

Name of the pathway: Peptide chain elongation
Reactome R-CFA-156902

Part of: Eukaryotic Translation Elongation

References, PMID: 12297040